A KEGG organism pathway
Organism: Empidonax traillii (willow flycatcher) (Eukaryotes > Animals > Birds > Passeriformes)
The steps and any description are KEGG's general ones. This genome's genes are matched to them by orthology.

Genes:
- PSMA1 (114060396): 20S proteasome subunit alpha 6 [K02725; EC 3.4.25.1]
- PSMA2 (114071068): 20S proteasome subunit alpha 2 [K02726; EC 3.4.25.1]
- 114073525: 20S proteasome subunit alpha 2 [K02726; EC 3.4.25.1]
- PSMA3 (114066853): 20S proteasome subunit alpha 7 [K02727; EC 3.4.25.1]
- 114073228: 20S proteasome subunit alpha 7 [K02727; EC 3.4.25.1]
- PSMA4 (114066700): 20S proteasome subunit alpha 3 [K02728; EC 3.4.25.1]
- PSMA5 (114072388): 20S proteasome subunit alpha 5 [K02729; EC 3.4.25.1]
- PSMA6 (114060574): 20S proteasome subunit alpha 1 [K02730; EC 3.4.25.1]
- PSMA7 (114056430): proteasome subunit alpha type-7 [K02731; EC 3.4.25.1]
- PSMB1 (114064629): 20S proteasome subunit beta 6 [K02732; EC 3.4.25.1]
- PSMB2 (114065839): 20S proteasome subunit beta 4 [K02734; EC 3.4.25.1]
- PSMB3 (114070667): 20S proteasome subunit beta 3 [K02735; EC 3.4.25.1]
- 114073387: 20S proteasome subunit beta 5 [K02737; EC 3.4.25.1]
- 114073502: proteasome subunit beta type-6-like [K02738; EC 3.4.25.1]
- PSMB7 (114061974): 20S proteasome subunit beta 2 [K02739; EC 3.4.25.1]
- PSMD2 (114060809): 26S proteasome regulatory subunit N1 [K03028]
- 114073653: 26S proteasome regulatory subunit N10 [K03029]
- 114054862: 26S proteasome regulatory subunit N11 [K03030]
- PSMD1 (114057601): 26S proteasome regulatory subunit N2 [K03032]
- PSMD3 (114071722): 26S proteasome regulatory subunit N3 [K03033]
- PSMD12 (114060677): 26S proteasome regulatory subunit N5 [K03035]
- 114068662: 26S proteasome regulatory subunit N6 [K03036]
- PSMD11 (114071943): 26S proteasome regulatory subunit N6 [K03036]
- PSMD6 (114061705): 26S proteasome regulatory subunit N7 [K03037]
- PSMD7 (114067794): 26S proteasome regulatory subunit N8 [K03038]
- PSMD13 (114063293): 26S proteasome regulatory subunit N9 [K03039]
- PSMC2 (114059579): 26S proteasome regulatory subunit T1 [K03061]
- PSMC1 (114067166): 26S proteasome regulatory subunit T2 [K03062]
- PSMC6 (114068797): 26S proteasome regulatory subunit T4 [K03064]
- PSMC3 (114058608): 26S proteasome regulatory subunit T5 [K03065]
- PSMC5 (114069179): 26S proteasome regulatory subunit T6 [K03066]
- IFNG (114062162): interferon gamma [K04687]
- 114073130: interferon gamma [K04687]
- ADRM1 (114056427): 26S proteasome regulatory subunit N13 [K06691]
- PSMD9 (114054981): 26S proteasome regulatory subunit N4 [K06693]
- PSME3 (114063603): proteasome activator subunit 3 (PA28 gamma) [K06698]
- PSME4 (114064830): proteasome activator subunit 4 [K06699]
- PSMF1 (114062965): proteasome inhibitor subunit 1 (PI31) [K06700]
- POMP (114067528): proteasome maturation protein [K11599]

The pathway described above: Proteasome - Empidonax traillii (willow flycatcher)
KEGG pathway etl03050
Class: Genetic Information Processing > Folding, sorting and degradation

The proteasome is a protein-destroying apparatus involved in many essential cellular functions, such as regulation of cell cycle, cell differentiation, signal transduction pathways, antigen processing for appropriate immune responses, stress signaling, inflammatory responses, and apoptosis. It is capable of degrading a variety of cellular proteins in a rapid and timely fashion and most substrate proteins are modified by ubiquitin before their degradation by the proteasome. The proteasome is a large protein complex consisting of a proteolytic core called the 20S particle and ancillary factors that regulate its activity in various ways. The most common form is the 26S proteasome containing one 20S core particle and two 19S regulatory particles that enable the proteasome to degrade ubiquitinated proteins by an ATP-dependent mechanism. Another form is the immunoproteasome containing two 11S regulatory particles, PA28 alpha and PA28 beta, which are induced by interferon gamma under the conditions of intensified immune response. Other regulatory particles include PA28 gamma and PA200. Although PA28 gamma also belongs to a family of activators of the 20S proteasome, it is localized within the nucleus and forms a homoheptamer. PA28 gamma has been implicated in the regulation of cell cycle progression and apoptosis. PA200 has been identified as a large nuclear protein that stimulates proteasomal hydrolysis of peptides.
